EIF5A hypusination in Aspergillus taichungensis

Class: Protein modification. Proteins placed by automatic annotation (unreviewed entries).

Member: deoxyhypusine monooxygenase (EC 1.14.99.29). Genes: LIA1 (BDW42DRAFT_124616, A0A2J5HQN3)
  [eIF5A protein]-deoxyhypusine + AH2 + O2 = [eIF5A protein]-hypusine + A + H2O [RHEA:14101]
